all-trans-farnesol biosynthesis

Organism: Zea mays M37W
Source: MaizeGDB_E2P2_M37W E2P2 pathway table (computationally predicted pathway/genome database)

Reaction steps:
1. 3-methylbut-3-en-1-yl diphosphate <=> prenyl diphosphate (EC 5.3.3.2; IPPISOM-RXN)
   enzyme: isopentenyl-diphosphate Delta-isomerase, encoded by Zm00032ab198710, Zm00032ab300520, Zm00032ab338620, Zm00032ab365330
   follows step 2
2. prenyl diphosphate + 3-methylbut-3-en-1-yl diphosphate => geranyl diphosphate + diphosphate (EC 2.5.1.1; GPPSYN-RXN)
   enzyme: dimethylallyltranstransferase, encoded by Zm00032ab111090, Zm00032ab340540
3. geranyl diphosphate + 3-methylbut-3-en-1-yl diphosphate => (2E,6E)-farnesyl diphosphate + diphosphate (EC 2.5.1.10; FPPSYN-RXN)
   enzyme: (2E,6E)-farnesyl diphosphate synthase, encoded by Zm00032ab111090, Zm00032ab159950, Zm00032ab340540, Zm00032ab357980, Zm00032ab377300
4. (2E,6E)-farnesyl diphosphate + H2O => (2E,6E)-farnesol + diphosphate (EC 3.1.7.6; RXN-8617)
   no enzyme is linked to this step in the database

Genes (9): Zm00032ab198710, Zm00032ab300520, Zm00032ab338620, Zm00032ab365330, Zm00032ab111090, Zm00032ab340540, Zm00032ab159950, Zm00032ab357980, Zm00032ab377300

Identifier: PWY-6859
Synonyms: trans,trans-farnesol biosynthesis
Pathway class: Sesquiterpenoid Biosynthesis
Evidence in the reference record: computational

Summary (from the reference record of this pathway):
Background There is growing interest in biologically produced compounds with properties similar to petroleum-derived diesel. Isoprenoid compounds are suitable for direct substitution of diesel fuels or as additives to improve the cetane number of diesel blends (cetane number is a measurement of the combustion quality of of diesel fuels, it is analagous to the octane number for gasoline). Biodiesel has both disadvantages and advantages compared to petroleum diesel. The disadvantages include biodiesel having poorer cold weather characteristics, producing higher nitrous oxide emissions and a greater ability to oxidize. The advantages include biodiesel being derived from a renewable source, having a lower sulfur content and hence lower oxidized sulfur emissions, increased lubricity and lower carbon monoxide emssions. Isoprenoid compounds are derived from isopentenyl pyrophosphate (IPP) and dimethyl alleyl diphosphate (DMAPP). These two compounds can be derived from two distinct pathways: the mevalonate pathway I (MVA) and the methylerythritol phosphate pathway (MEP), also known as deoxyxylulose pathway. Energetically, the MVA pathway is more favorable than the MEP pathway as illustrated by the following stoichiometry: MVA pathway: 1.5 glucose ---> IPP + 4CO2 + 8 [H] MEP pathway: 1 glucose ---> 3 ATP + 2[H] ---> IPP + CO2 + ADP The MVA pathway does not require an input of ATP and generates protons which can be used to generate ATP. When engineering microbes to overproduce certain isoprenoid compounds, it is important to consider the energetics of these two pathways. About this Pathway "Isopentenyl diphosphate (IPP) and dimethylallyl diphosphate (DMAPP) are both derived from either the MVA or MEP pathways. These compounds are precursors to E,E farnesyl diphosphate, an intermediate in farnesol biosynthesis. Farnesol is a putative diesel fuel [PMID 16484724]. A soluble form of phosphatase was identified in Saccharomyces cerevisiae, which is capable of converting farnesyl diphosphate (FPP) to E,E-farnesol [PMID 16484724]. N-terminal sequence analysis of the purified FPP phosphatase revealed it was a truncated form of alkaline phosphatase, Pho8 lacking 62 amino acids from the N-terminus. FPP can also be converted to farnesane, another valuable diesel fuel, but this does not occur naturally in a biological system.
